2-deoxy-D-ribose 1-phosphate degradation in Xenopus laevis

Class: Carbohydrate degradation. Proteins placed by automatic annotation (unreviewed entries).

Sub-pathway: D-glyceraldehyde 3-phosphate and acetaldehyde from 2-deoxy-alpha-D-ribose 1-phosphate
Step 2 of 2: deoxyribose-phosphate aldolase (EC 4.1.2.4). Genes: dera.S (Q5M957)
  2-deoxy-D-ribose 5-phosphate = D-glyceraldehyde 3-phosphate + acetaldehyde [RHEA:12821]

Not placed at a step:
Other members. Genes: dera.S (A0A8J0Q259)
